Biotin metabolism - Anser cygnoides (swan goose)
KEGG pathway acyg00780
Organism: Anser cygnoides (swan goose) (Eukaryotes > Animals > Birds > Anseriformes)
Derived from the reference map by orthology, which does not show that the pathway is active here.
Class: Metabolism > Metabolism of cofactors and vitamins

## Reactions
  Malonyl-[acp] methyl ester => 3-Ketoglutaryl-[acp] methyl ester. Malonyl-[acp] methyl ester + Malonyl-[acyl-carrier protein] <=> 3-Ketoglutaryl-[acp] methyl ester + CO2 + Acyl-carrier protein (R10115, EC 2.3.1.179). Catalysed by 3-oxoacyl-[acyl-carrier-protein] synthase II: OXSM (106030295).
  Glutaryl-[acp] methyl ester => 3-Ketopimeloyl-[acp] methyl ester. Glutaryl-[acp] methyl ester + Malonyl-[acyl-carrier protein] <=> 3-Ketopimeloyl-[acp] methyl ester + CO2 + Acyl-carrier protein (R10119, EC 2.3.1.179). Catalysed by 3-oxoacyl-[acyl-carrier-protein] synthase II: OXSM.
  Biotin => Biotinyl-5'-AMP. ATP + Biotin <=> Diphosphate + Biotinyl-5'-AMP (R01074, EC 6.3.4.10, 6.3.4.11, 6.3.4.15, 6.3.4.9). Catalysed by biotin---protein ligase: HLCS (106036092).
  Biotinyl-5'-AMP => Holo-[carboxylase]. Biotinyl-5'-AMP + Apo-[carboxylase] <=> AMP + Holo-[carboxylase] (R05145, EC 6.3.4.10, 6.3.4.11, 6.3.4.15, 6.3.4.9). Catalysed by biotin---protein ligase: HLCS.
  Biocytin => L-Lysine + Biotin. Biocytin + H2O <=> Biotin + L-Lysine (R01077, EC 3.5.1.12). Catalysed by biotinidase: BTD (106030251).
